Organism: Homo sapiens

Components:
ARL6IP1 (ADP-ribosylation factor-like protein 6-interacting protein 1, UniProt Q15041)
RTN4 (Reticulon-4, UniProt Q9NQC3)

hu.MAP: huMAP3_05077.1
Evidence: machine learning method evidence used in automatic assertion (ECO:0008004)

Complex: Predicted complex ARL6IP1-RTN4
Complex Portal accession: CPX-11198